Protein lipoylation via endogenous pathway in Pseudovibrio exalbescens

Class: Protein modification. Proteins placed by automatic annotation (unreviewed entries).

Sub-pathway: protein N(6)-(lipoyl)lysine from octanoyl-[acyl-carrier-protein]
Step 1 of 2: lipoyl(octanoyl) transferase (EC 2.3.1.181). Genes: lipB (A3843_16710, A0A1U7JDJ7)
  octanoyl-[ACP] + L-lysyl-[protein] = N(6)-octanoyl-L-lysyl-[protein] + holo-[ACP] + H(+) [RHEA:17665]
Step 2 of 2: lipoyl synthase (EC 2.8.1.8). Genes: lipA (A3843_12700, A0A1U7JFM9)
  [[Fe-S] cluster scaffold protein carrying a second [4Fe-4S](2+) cluster] + N(6)-octanoyl-L-lysyl-[protein] + 2 oxidized [2Fe-2S]-[ferredoxin] + 2 S-adenosyl-L-methionine + 4 H(+) = [[Fe-S] cluster scaffold protein] + N(6)-[(R)-dihydrolipoyl]-L-lysyl-[protein] + 4 Fe(3+) + 2 hydrogen sulfide + 2 5'-deoxyadenosine + 2 L-methionine + 2 reduced [2Fe-2S]-[ferredoxin] [RHEA:16585]
